Glycolysis in Macrococcoides canis

Class: Carbohydrate degradation. Proteins placed by automatic annotation (unreviewed entries).

Sub-pathway: D-glyceraldehyde 3-phosphate and glycerone phosphate from D-glucose
Step 2 of 4: glucose-6-phosphate isomerase (EC 5.3.1.9). Genes: pgi (MCCS_08070, A0A1W7A9Y9)
  alpha-D-glucose 6-phosphate = beta-D-fructose 6-phosphate [RHEA:11816]
Step 3 of 4: 6-phosphofructokinase (EC 2.7.1.11). Genes: pfkA (MCCS_17790, A0A1W7AE53)
  beta-D-fructose 6-phosphate + ATP = beta-D-fructose 1,6-bisphosphate + ADP + H(+) [RHEA:16109]
Step 4 of 4: fructose-bisphosphate aldolase (EC 4.1.2.13). Genes: fba (MCCS_22940, A0A1W7AE36)
  beta-D-fructose 1,6-bisphosphate = D-glyceraldehyde 3-phosphate + dihydroxyacetone phosphate [RHEA:14729]

Sub-pathway: D-glyceraldehyde 3-phosphate from glycerone phosphate
Step 1 of 1: triose-phosphate isomerase (EC 5.3.1.1). Genes: tpiA (MCCS_07310, A0A1W7A9V3)
  D-glyceraldehyde 3-phosphate = dihydroxyacetone phosphate [RHEA:18585]

Sub-pathway: pyruvate from D-glyceraldehyde 3-phosphate
Step 2 of 5: phosphoglycerate kinase (EC 2.7.2.3). Genes: pgk (MCCS_07300, A0A1W7AB94)
  (2R)-3-phosphoglycerate + ATP = (2R)-3-phospho-glyceroyl phosphate + ADP [RHEA:14801]
Step 3 of 5: phosphoglycerate mutase (2,3-diphosphoglycerate-dependent) (EC 5.4.2.11); phosphoglycerate mutase (2,3-diphosphoglycerate-independent) (EC 5.4.2.12). Genes: gpmI (MCCS_07320, A0A1W7A9U7)
  (2R)-2-phosphoglycerate = (2R)-3-phosphoglycerate [RHEA:15901]
Step 4 of 5: phosphopyruvate hydratase (EC 4.2.1.11). Genes: eno (MCCS_07330, A0A1W7A9Q3)
  (2R)-2-phosphoglycerate = phosphoenolpyruvate + H2O [RHEA:10164]
Step 5 of 5: pyruvate kinase (EC 2.7.1.40). Genes: pyk (MCCS_17780, A0A1W7ACR4)
  pyruvate + ATP = phosphoenolpyruvate + ADP + H(+) [RHEA:18157]
